A KEGG organism pathway
Organism: Photorhabdus asymbiotica (Prokaryotes > Bacteria > Enterobacteria > Photorhabdus)
The steps and any description are KEGG's general ones. This genome's genes are matched to them by orthology.

Reactions
Propanoyl-CoA <=> Propenoyl-CoA. Propanoyl-CoA + Oxygen <=> Propenoyl-CoA + Hydrogen peroxide (R12356, EC 1.3.3.6). Catalysed by acyl-CoA oxidase: aco (PAU_02326).
Propenoyl-CoA <=> 3-Hydroxypropionyl-CoA. 3-Hydroxypropionyl-CoA <=> Propenoyl-CoA + H2O (R03045, EC 4.2.1.17). Catalysed by 3-hydroxyacyl-CoA dehydrogenase / enoyl-CoA hydratase / 3-hydroxybutyryl-CoA epimerase: fadJ (PAU_01417); 3-hydroxyacyl-CoA dehydrogenase / enoyl-CoA hydratase / 3-hydroxybutyryl-CoA epimerase / enoyl-CoA isomerase: fadB (PAU_03873).
3-Oxopropanoate => Acetyl-CoA. 3-Oxopropanoate + CoA + NAD+ <=> Acetyl-CoA + CO2 + NADH + H+ (R00705, EC 1.2.1.18, 1.2.1.27). Catalysed by malonate-semialdehyde dehydrogenase (acetylating) / methylmalonate-semialdehyde dehydrogenase: PAU_02709.
3-Oxopropanoate => Acetyl-CoA. 3-Oxopropanoate + CoA + NADP+ <=> Acetyl-CoA + CO2 + NADPH + H+ (R00706, EC 1.2.1.18). Catalysed by malonate-semialdehyde dehydrogenase (acetylating) / methylmalonate-semialdehyde dehydrogenase: PAU_02709.
3-Oxopropanoate <=> beta-Alanine. L-Alanine + 3-Oxopropanoate <=> Pyruvate + beta-Alanine (R00907, EC 2.6.1.18). Catalysed by beta-alanine--pyruvate transaminase: PAU_02208.
beta-Alanine <=> 3-Oxopropanoate. beta-Alanine + 2-Oxoglutarate <=> 3-Oxopropanoate + L-Glutamate (R00908, EC 2.6.1.19). Catalysed by 4-aminobutyrate aminotransferase: goaG (PAU_01177).
beta-Alanine => Pantothenate. ATP + (R)-Pantoate + beta-Alanine <=> AMP + Diphosphate + Pantothenate (R02473, EC 6.3.2.1). Catalysed by pantoate--beta-alanine ligase: panC (PAU_00805).
L-Aspartate => beta-Alanine. L-Aspartate <=> beta-Alanine + CO2 (R00489, EC 4.1.1.11). Catalysed by aspartate 1-decarboxylase: panD (PAU_00804).
3-Aminopropanal => beta-Alanine. 3-Aminopropanal + NAD+ + H2O <=> beta-Alanine + NADH + H+ (R00904, EC 1.2.1.3). Catalysed by aldehyde dehydrogenase (NAD+): aldB (PAU_01081).
4-Aminobutyraldehyde => 4-Aminobutanoate. 4-Aminobutyraldehyde + NAD+ + H2O <=> 4-Aminobutanoate + NADH + H+ (R02549, EC 1.2.1.3). Catalysed by aldehyde dehydrogenase (NAD+): aldB.

The pathway described above: beta-Alanine metabolism - Photorhabdus asymbiotica
KEGG pathway pay00410
Class: Metabolism > Metabolism of other amino acids
